# Mortierella multidivaricata RSA 2152 T v1.0 (Mormul1)

Carbohydrate-active enzymes of this genome, by CAZy family (JGI protein ids).
Taxonomy ID: 101098
Lineage: cellular organisms; Eukaryota; Opisthokonta; Fungi; Fungi incertae sedis; Mortierellomycota; Mortierellomycotina; Mortierellomycetes; Mortierellales; Mortierellaceae; Gamsiella
PMID: 35996588
Glycoside Hydrolases (GH) in 74 proteins; GlycosylTransferases (GT) in 97 proteins; Polysaccharide Lyases (PL) in 7 proteins; Carbohydrate Esterases (CE) in 24 proteins; Auxiliary Activitys (AA) in 25 proteins; Carbohydrate-Binding Modules (CBM) in 21 proteins

GH2 (1): 464528
GH3 (1): 452981
GH5 (8): 456213; 439080; 403582; 457173; 390849; 531536; 401694; 402919
GH5+CBM13 (1): 527612
GH8 (1): 277951
GH9 (1): 479548
GH13 (1): 414889
GH13+GH133 (1): 439635
GH16 (6): 506330; 447770; 463428; 467674; 462181; 508398
GH17 (4): 442793; 147266; 452395; 442607
GH18 (9): 392279; 504311; 499545; 394996; 490685; 442845; 483081; 439726; 380936
GH20 (6): 507561; 485447; 461119; 435743; 392011; 452105
GH27+CBM13 (1): 435773
GH28 (1): 530148
GH31 (3): 410363; 499487; 393081
GH35 (1): 531783
GH36 (1): 442326
GH37 (2): 483845; 470781
GH38 (1): 481129
GH47 (4): 519607; 404483; 117568; 435183
GH63 (1): 455256
GH65+CBMnc (1): 415632
GH72 (1): 481539
GH72+CBM43 (1): 487582
GH81 (1): 402323
GH85 (1): 79990
GH89 (3): 434046; 418194; 405218
GH95 (1): 401041
GH184 (1): 381247
GHnc (4): 399029; 495327; 419790; 455429
GT1 (4): 453873; 460682; 488408; 503666
GT2 (22): 477262; 397179; 484768; 483611; 492029; 434861; 485609; 487593; 400965; 472807; 507146; 505541; 435259; 401528; 455896; 447269; 453436; 112050; 482985; 497018; 400959; 400250
GT3 (2): 396815; 503461
GT4 (3): 453434; 393814; 392177
GT8 (3): 467240; 463084; 502204
GT10 (6): 476119; 294051; 35724; 59986; 444886; 6563
GT15 (3): 444197; 401775; 416865
GT17 (1): 444318
GT20 (5): 405401; 440810; 399690; 400811; 246341
GT21 (2): 444144; 384496
GT22 (4): 467846; 448912; 455565; 439974
GT24 (1): 527243
GT31 (1): 500286
GT31+GT32 (2): 393104; 40340
GT33 (1): 425417
GT34 (2): 450084; 476394
GT35 (1): 500109
GT39 (6): 16052; 177246; 463759; 396180; 425080; 438008
GT41 (1): 477674
GT47 (2): 464815; 440968
GT48 (2): 426524; 533105
GT49 (7): 403020; 507677; 397793; 453457; 455994; 403259; 308356
GT50 (1): 392892
GT57 (2): 439262; 394661
GT58 (2): 394540; 408655
GT59 (1): 168826
GT62 (1): 416181
GT66 (1): 503048
GT71 (4): 460097; 395079; 390728; 508483
GT76 (1): 429696
GTnc (1): 466990
PL14 (4): 399114; 446470; 446468; 481484
PL38 (3): 476378; 392229; 434230
CE4 (20): 448247; 396435; 398283; 451007; 391132; 384237; 401003; 180404; 382096; 410995; 487660; 457370; 457368; 503231; 479065; 458361; 391465; 503791; 524305; 466749
CE9 (2): 429989; 451011
CEnc (2): 380678; 390092
AA1 (4): 391287; 440186; 409979; 515262
AA3 (2): 528508; 492613
AA5 (3): 483840; 397987; 483580
AA11 (16): 475695; 475688; 531044; 505875; 505757; 450068; 530313; 439744; 448472; 528076; 448521; 498114; 482029; 504772; 437294; 380585
CBM5+CBM5 (2): 500453; 473829
CBM12 (2): 453275; 391925
CBM13 (2): 291962; 45887
CBM18 (2): 448954; 489487
CBM18+GH16 (2): 465188; 454931
CBM18+GH18 (1): 54424
CBM21 (1): 243787
CBM48 (3): 170393; 504376; 437803
CBM48+GH13 (1): 454089
CBM50 (1): 503795